A KEGG organism pathway
Organism: Methanimicrococcus stummii (Prokaryotes > Archaea > Methanobacteriota > Methanimicrococcus)
Genes are placed on KEGG's reference pathway by orthology. The organism may not use every step.

Genes:
* appC (MmiEs2_09670): Cytochrome bd-II ubiquinol oxidase subunit 1 [K00425; EC 7.1.1.7]
* cydB (MmiEs2_09660): Cytochrome bd-I ubiquinol oxidase subunit 2 [K00426; EC 7.1.1.7]
* atpA (MmiEs2_12440): V-type ATP synthase alpha chain [K02117; EC 7.1.2.2, 7.2.2.1]
* atpB (MmiEs2_12430): V-type ATP synthase beta chain [K02118]
* atpC (MmiEs2_12460): V-type ATP synthase subunit C [K02119]
* atpD (MmiEs2_12420): V-type ATP synthase subunit D [K02120]
* atpE (MmiEs2_12470): V-type proton ATPase subunit E [K02121]
* atpF (MmiEs2_12450): V-type ATP synthase subunit F [K02122]
* MmiEs2_12500: hypothetical protein [K02107]
* MmiEs2_12490: hypothetical protein [K02123]
* MmiEs2_12480: hypothetical protein [K02124]
* ppa (MmiEs2_03080): Inorganic pyrophosphatase [K01507; EC 3.6.1.1]
* ppk (MmiEs2_01710): Polyphosphate kinase [K00937; EC 2.7.4.1]

The pathway described above: Oxidative phosphorylation - Methanimicrococcus stummii
KEGG pathway mees00190
Class: Metabolism > Energy metabolism

Modules complete in this genome:
* V/A-type ATPase, prokaryotes (M00159)
